Organism: Canis lupus familiaris

Ligands in cell-cell communication lists:
GPC1: listed by ConnectomeDB2025; inferred from the human pair; PMID 23911103
GPC3: listed by ConnectomeDB2025; inferred from the human pair; PMID 23911103
GPC4: listed by ConnectomeDB2025; inferred from the human pair; PMID 23911103
GPC5: listed by ConnectomeDB2025; inferred from the human pair; PMID 23911103
GPC6: listed by ConnectomeDB2025; inferred from the human pair; PMID 23911103
NRXN1: listed by ConnectomeDB2025; inferred from the human pair; PMID 20064387, 23911103, 31995730

Receptor: LRRTM4